docosahexaenoate biosynthesis IV (4-desaturase, mammals)

Organism: Homo sapiens
Source: HumanCyc (gene list; steps from MetaCyc)
The source copy stores no step order; order and directions below are inferred from shared metabolites.

Reaction steps:
1. malonyl-CoA + (5Z,8Z,11Z,14Z,17Z)-icosapentaenoyl-CoA + H+ => (5Z,8Z,11Z,14Z,17Z)-3-oxodocosapentaenoyl-CoA + coenzyme A + CO2 (EC 2.3.1; RXN-13442)
   enzyme: 3-oxo-icosapentaenoyl-CoA synthase, encoded by ELOVL5; located in membrane
   enzyme: 3-oxo-docosapentaenoyl-CoA synthase, encoded by ELOVL2; located in endoplasmic reticulum membrane, endoplasmic reticulum
2. (5Z,8Z,11Z,14Z,17Z)-3-oxodocosapentaenoyl-CoA + NAD(P)H + H+ => (3R,5Z,8Z,11Z,14Z,17Z)-3-hydroxydocosapentaenoyl-CoA + NAD(P)+ (EC 1.1.1.330; RXN-13443)
   enzyme: 3-oxodocosapentaenoyl-CoA reductase, encoded by HSD17B12; located in endoplasmic reticulum membrane, endoplasmic reticulum
3. (3R,5Z,8Z,11Z,14Z,17Z)-3-hydroxydocosapentaenoyl-CoA => (2E,7Z,10Z,13Z,16Z,19Z)-docosahexaenoyl-CoA + H2O (EC 4.2.1.134; RXN-13444)
4. (2E,7Z,10Z,13Z,16Z,19Z)-docosahexaenoyl-CoA + a reduced two electron carrier => (7Z,10Z,13Z,16Z,19Z)-docosapentaenoyl-CoA + an oxidized electron carrier (EC 1.3.1.93; RXN-13445)
5. (7Z,10Z,13Z,16Z,19Z)-docosapentaenoyl-CoA + dioxygen + 2 ferrocytochrome b5 + 2 H+ => (4Z,7Z,10Z,13Z,16Z,19Z)-docosahexaenoyl-CoA + 2 H2O + 2 ferricytochrome b5 (EC 1.14.19.-; RXN-17119)
   enzyme: docosapentaenoyl-CoA 4-desaturase, encoded by FADS2; located in endoplasmic reticulum membrane, plasma membrane (sensu Animalia)
6. (4Z,7Z,10Z,13Z,16Z,19Z)-docosahexaenoyl-CoA + a glycerolipid <=> a [glycerolipid]-(4Z,7Z,10Z,13Z,16Z,19Z)-docosahexaenoate + coenzyme A (EC 2.3.1.-; RXN-16103)

Genes (4): ELOVL5, ELOVL2, HSD17B12, FADS2

Identifier: PWY-7727
Pathway class: Docosahexaenoate Biosynthesis
Expected taxonomic range: Metazoa; Eukaryota
Key reactions: docosapentaenoyl-CoA 4-desaturase
